Organism: Malus domestica. PlantSEED functional roles with their genes and reactions; genes were assigned by protein similarity to curated Arabidopsis enzymes.

NADH pyrophosphatase (EC 3.6.1.22)
  genes: MDP0000926649, MDP0000909550, MDP0000320820, MDP0000170987, MDP0000936042, MDP0000311737, MDP0000124220, MDP0000266699, MDP0000159620
  H2O + NAD => AMP + 2 H+ + Nicotinamide ribonucleotide
NUDIX hydrolase, NAD diphosphatase (EC 3.6.1.22)
  genes: MDP0000245343, MDP0000176095, MDP0000252552, MDP0000198191, MDP0000231093, MDP0000173028, MDP0000391531
  H2O + NAD => AMP + 2 H+ + Nicotinamide ribonucleotide
Nicotinamide-nucleotide adenylyltransferase (EC 2.7.7.1), eukaryotic PNAT family
  genes: MDP0000152602, MDP0000947682, MDP0000267051, MDP0000317559, MDP0000215027
  ATP + H+ + Nicotinamide ribonucleotide <=> NAD + PPi
  ATP + H+ + Nicotinate ribonucleotide <=> PPi + Deamido-NAD
NAD kinase (EC 2.7.1.23)
  genes: MDP0000918616, MDP0000246915, MDP0000131706, MDP0000131708
  ATP + NAD <=> NADP + ADP + H+
NADH kinase (EC 2.7.1.86)
  genes: MDP0000246915, MDP0000131706, MDP0000131708, MDP0000312055, MDP0000051852
  ATP + NADH <=> NADPH + ADP + H+
Pyridoxamine 5'-phosphate oxidase (EC 1.4.3.5)
  genes: MDP0000247921, MDP0000809215
  O2 + Pyridoxine phosphate => Pyridoxal phosphate + H2O2
  H2O + O2 + Pyridoxamine phosphate => NH3 + Pyridoxal phosphate + H2O2
L-aspartate oxidase (EC 1.4.3.16)
  genes: MDP0000854208, MDP0000598927
  O2 + L-Aspartate => H2O2 + Iminoaspartate
Quinolinate synthetase (EC 2.5.1.72)
  genes: MDP0000175305, MDP0000301800, MDP0000274925
  Glycerone-phosphate + Iminoaspartate => 2 H2O + Phosphate + H+ + Quinolinate
Quinolinate phosphoribosyltransferase [decarboxylating] (EC 2.4.2.19)
  genes: MDP0000247149
  CO2 + PPi + Nicotinate ribonucleotide <=> 2 H+ + PRPP + Quinolinate
Nicotinate phosphoribosyltransferase (EC 2.4.2.11)
  genes: MDP0000718790, MDP0000245031
  H+ + Niacin + D-ribulose-1-P <=> Phosphate + Nicotinate D-ribonucleoside
  PPi + Nicotinate ribonucleotide <=> H+ + PRPP + Niacin
5'-nucleotidase (EC 3.1.3.5)
  genes: MDP0000128061, MDP0000298546, MDP0000317104, MDP0000307548, MDP0000264959
  H2O + Nicotinamide ribonucleotide <=> Phosphate + N-Ribosylnicotinamide
  H2O + CMP => Phosphate + Cytidine
  H2O + UMP => Phosphate + Uridine
NADH dehydrogenase [ubiquinone] (EC 1.6.5.3) mitochondrial-encoded chain 4, ND4
  genes: MDP0000870264, MDP0000226032, MDP0000353441, MDP0000912491, MDP0000802709
  NADH [inside] + 5 H+ [inside] + Ubiquinone-8 [inside] => NAD [inside] + 4 H+ [outside] + Ubiquinol-8 [inside]
NADH dehydrogenase [ubiquinone] (EC 1.6.5.3) mitochondrial-encoded chain 5, ND5
  genes: MDP0000136998
  NADH [inside] + 5 H+ [inside] + Ubiquinone-8 [inside] => NAD [inside] + 4 H+ [outside] + Ubiquinol-8 [inside]
NADH dehydrogenase [ubiquinone] 1 alpha subcomplex subunit 1
  genes: MDP0000800717
  NADH [inside] + 5 H+ [inside] + Ubiquinone-8 [inside] => NAD [inside] + 4 H+ [outside] + Ubiquinol-8 [inside]
NADH dehydrogenase [ubiquinone] 1 alpha subcomplex subunit 12
  genes: MDP0000192432, MDP0000150157, MDP0000225995
  NADH [inside] + 5 H+ [inside] + Ubiquinone-8 [inside] => NAD [inside] + 4 H+ [outside] + Ubiquinol-8 [inside]
NADH dehydrogenase [ubiquinone] 1 alpha subcomplex subunit 13
  genes: MDP0000284863, MDP0000119676
  NADH [inside] + 5 H+ [inside] + Ubiquinone-8 [inside] => NAD [inside] + 4 H+ [outside] + Ubiquinol-8 [inside]
NADH dehydrogenase [ubiquinone] 1 alpha subcomplex subunit 2
  genes: MDP0000273948
  NADH [inside] + 5 H+ [inside] + Ubiquinone-8 [inside] => NAD [inside] + 4 H+ [outside] + Ubiquinol-8 [inside]
NADH dehydrogenase [ubiquinone] 1 alpha subcomplex subunit 5
  genes: MDP0000777832, MDP0000228765, MDP0000808995, MDP0000174967, MDP0000197433
  NADH [inside] + 5 H+ [inside] + Ubiquinone-8 [inside] => NAD [inside] + 4 H+ [outside] + Ubiquinol-8 [inside]
NADH dehydrogenase [ubiquinone] 1 alpha subcomplex subunit 6
  genes: MDP0000285822, MDP0000746897, MDP0000312788, MDP0000174928
  NADH [inside] + 5 H+ [inside] + Ubiquinone-8 [inside] => NAD [inside] + 4 H+ [outside] + Ubiquinol-8 [inside]
NADH dehydrogenase [ubiquinone] 1 alpha subcomplex subunit 8
  genes: MDP0000635631, MDP0000321072, MDP0000692464, MDP0000196070, MDP0000666211
  NADH [inside] + 5 H+ [inside] + Ubiquinone-8 [inside] => NAD [inside] + 4 H+ [outside] + Ubiquinol-8 [inside]
NADH dehydrogenase [ubiquinone] 1 alpha subcomplex subunit 9
  genes: MDP0000949121, MDP0000137277
  NADH [inside] + 5 H+ [inside] + Ubiquinone-8 [inside] => NAD [inside] + 4 H+ [outside] + Ubiquinol-8 [inside]
NADH dehydrogenase [ubiquinone] 1 beta subcomplex subunit 10
  genes: MDP0000130014, MDP0000205544, MDP0000242072, MDP0000498283
  NADH [inside] + 5 H+ [inside] + Ubiquinone-8 [inside] => NAD [inside] + 4 H+ [outside] + Ubiquinol-8 [inside]
NADH dehydrogenase [ubiquinone] 1 beta subcomplex subunit 2
  genes: MDP0000190208
  NADH [inside] + 5 H+ [inside] + Ubiquinone-8 [inside] => NAD [inside] + 4 H+ [outside] + Ubiquinol-8 [inside]
NADH dehydrogenase [ubiquinone] 1 beta subcomplex subunit 3
  genes: MDP0000230627, MDP0000169200, MDP0000217138, MDP0000346227, MDP0000044656
  NADH [inside] + 5 H+ [inside] + Ubiquinone-8 [inside] => NAD [inside] + 4 H+ [outside] + Ubiquinol-8 [inside]
NADH dehydrogenase [ubiquinone] 1 beta subcomplex subunit 7
  genes: MDP0000843744, MDP0000760071
  NADH [inside] + 5 H+ [inside] + Ubiquinone-8 [inside] => NAD [inside] + 4 H+ [outside] + Ubiquinol-8 [inside]
NADH dehydrogenase [ubiquinone] 1 beta subcomplex subunit 8
  genes: MDP0000245152, MDP0000939537
  NADH [inside] + 5 H+ [inside] + Ubiquinone-8 [inside] => NAD [inside] + 4 H+ [outside] + Ubiquinol-8 [inside]
NADH dehydrogenase [ubiquinone] 1 beta subcomplex subunit 9
  genes: MDP0000442105
  NADH [inside] + 5 H+ [inside] + Ubiquinone-8 [inside] => NAD [inside] + 4 H+ [outside] + Ubiquinol-8 [inside]
NADH dehydrogenase [ubiquinone] flavoprotein 1 (EC 1.6.5.3) (EC 1.6.99.3)
  genes: MDP0000189545, MDP0000188248, MDP0000191266, MDP0000289982, MDP0000208817, MDP0000475135
  NADH [inside] + 5 H+ [inside] + Ubiquinone-8 [inside] => NAD [inside] + 4 H+ [outside] + Ubiquinol-8 [inside]
NADH dehydrogenase [ubiquinone] flavoprotein 2 (EC 1.6.5.3) (EC 1.6.99.3)
  genes: MDP0000178799
  NADH [inside] + 5 H+ [inside] + Ubiquinone-8 [inside] => NAD [inside] + 4 H+ [outside] + Ubiquinol-8 [inside]
NADH dehydrogenase [ubiquinone] iron-sulfur protein 1 (EC 1.6.5.3) (EC 1.6.99.3)
  genes: MDP0000256239, MDP0000319798
  NADH [inside] + 5 H+ [inside] + Ubiquinone-8 [inside] => NAD [inside] + 4 H+ [outside] + Ubiquinol-8 [inside]
NADH dehydrogenase [ubiquinone] iron-sulfur protein 3 (EC 1.6.5.3) (EC 1.6.99.3)
  genes: MDP0000333903
  NADH [inside] + 5 H+ [inside] + Ubiquinone-8 [inside] => NAD [inside] + 4 H+ [outside] + Ubiquinol-8 [inside]
NADH dehydrogenase [ubiquinone] iron-sulfur protein 4
  genes: MDP0000330038, MDP0000682771, MDP0000258055, MDP0000330039, MDP0000202050, MDP0000272802, MDP0000151721, MDP0000259855
  NADH [inside] + 5 H+ [inside] + Ubiquinone-8 [inside] => NAD [inside] + 4 H+ [outside] + Ubiquinol-8 [inside]
NADH dehydrogenase [ubiquinone] iron-sulfur protein 5
  genes: MDP0000203381, MDP0000130684
  NADH [inside] + 5 H+ [inside] + Ubiquinone-8 [inside] => NAD [inside] + 4 H+ [outside] + Ubiquinol-8 [inside]
NADH dehydrogenase [ubiquinone] iron-sulfur protein 6
  genes: MDP0000196182
  NADH [inside] + 5 H+ [inside] + Ubiquinone-8 [inside] => NAD [inside] + 4 H+ [outside] + Ubiquinol-8 [inside]
NADH dehydrogenase [ubiquinone] iron-sulfur protein 7 (EC 1.6.5.3) (EC 1.6.99.3)
  genes: MDP0000313179, MDP0000146718, MDP0000313337, MDP0000208280
  NADH [inside] + 5 H+ [inside] + Ubiquinone-8 [inside] => NAD [inside] + 4 H+ [outside] + Ubiquinol-8 [inside]
NADH dehydrogenase [ubiquinone] iron-sulfur protein 8 (EC 1.6.5.3) (EC 1.6.99.3)
  genes: MDP0000164592, MDP0000239036
  NADH [inside] + 5 H+ [inside] + Ubiquinone-8 [inside] => NAD [inside] + 4 H+ [outside] + Ubiquinol-8 [inside]
NAD synthetase (EC 6.3.1.5)
  genes: MDP0000193679, MDP0000431556, MDP0000597667, MDP0000314043
  ATP + NH3 + Deamido-NAD <=> NAD + PPi + AMP + H+
Nicotinamidase (EC 3.5.1.19) of PncA family, nonfunctional
  genes: MDP0000135890
  H2O + Nicotinamide <=> NH3 + Niacin
Nicotinamidase (EC 3.5.1.19), plant/cyanobacterial family
  genes: MDP0000205491, MDP0000210279
  H2O + Nicotinamide <=> NH3 + Niacin
Nicotinate-nucleotide adenylyltransferase (EC 2.7.7.18), eukaryotic PNAT family
  genes: MDP0000152602, MDP0000947682, MDP0000267051, MDP0000317559, MDP0000215027
  ATP + H+ + Nicotinate ribonucleotide <=> PPi + Deamido-NAD

PlantSEED subsystem: Niacin, NAD and NADP biosynthesis.
Class: Cofactors
MetaCyc pathways covered: NAD/NADH phosphorylation and dephosphorylation; pyridine nucleotide cycling (plants); NAD de novo biosynthesis I (from aspartate)